Organism: Solanum tuberosum
Source: MapMan bin assignment (Mercator4 v7, UniTato)

Subgroup 1 (6):
Soltu.DM.07G026280 Soltu.DM.10G001420 Soltu.DM.12G022050 Soltu.DM.07G025590 Soltu.DM.03G002920 Soltu.DM.10G001630

*(eIF1A) (3):
Soltu.DM.01G034520, Soltu.DM.05G019810, Soltu.DM.10G005790

MapMan bin: Protein biosynthesis > translation initiation > Pre-Initiation Complex (PIC) module > eIF1 PIC assembly factor activity
Identifier: 17.3.1.1
Parent bin: Protein biosynthesis > translation initiation > Pre-Initiation Complex (PIC) module
Child terms with annotated genes: Protein biosynthesis > translation initiation > Pre-Initiation Complex (PIC) module > eIF1 PIC assembly factor activity > assembly factor *(eIF1) (6); Protein biosynthesis > translation initiation > Pre-Initiation Complex (PIC) module > eIF1 PIC assembly factor activity > assembly factor *(eIF1A) (3)
